Starch biosynthesis in Chenopodium quinoa

Class: Glycan biosynthesis. Proteins placed by automatic annotation (unreviewed entries).

Member: glucose-1-phosphate adenylyltransferase (EC 2.7.7.27). Genes: LOC110698445 (A0A803LDP2), LOC110705112 (A0A803LP81), LOC110740313 (A0A803MY73), LOC110702210 (A0A803MZY7)
  alpha-D-glucose 1-phosphate + ATP + H(+) = ADP-alpha-D-glucose + diphosphate [RHEA:12120]
Member: starch synthase (EC 2.4.1.21). Genes: AUR62006085 (A0A803L2J6), AUR62020744 (A0A803LZ43), LOC110731330 (A0A803M1W1), AUR62027969 (A0A803MES6), AUR62030255 (A0A803MJ09), AUR62044272 (A0A803NDS5)
  [(1->4)-alpha-D-glucosyl](n) + ADP-alpha-D-glucose = [(1->4)-alpha-D-glucosyl](n+1) + ADP + H(+) [RHEA:18189]
Other members. Genes: LOC110738898 (A0A0M3PSK5), LOC110727853 (A0A0M4B1M0), AUR62007078 (A0A803L5D9), AUR62018975 (A0A803LUT1), LOC110722789 (A0A803LWU0), AUR62027816 (A0A803MEC3), AUR62033546 (A0A803MQJ5), LOC110719784 (A0A803MXD0), AUR62039808 (A0A803N3G6), AUR62040796 (A0A803N5C3), AUR62042834 (A0A803NA35), AUR62043105 (A0A803NAR5)
